EMBL GEMs Acetobacterium woodii DSM 1030: Transport, extracellular
Organism: Acetobacterium woodii DSM 1030
35 reactions and 18 genes.
The model file names no subsystems; reactions are grouped by the subsystem or pathway that their identifiers have in BiGG, VMH, KEGG or MetaCyc, so a group may be only a fragment of its pathway.

1. Acetoacetate transport via proton symport
   Acetoacetate [extracellular space] + H+ [extracellular space] ⇌ Acetoacetate [cytosol] + H+ [cytosol]

2. Acetaldehyde reversible transport
   Acetaldehyde [extracellular space] ⇌ Acetaldehyde [cytosol]
   Genes: none (spontaneous)

3. 2 oxoglutarate reversible transport via symport
   2-Oxoglutarate [extracellular space] + H+ [extracellular space] ⇌ 2-Oxoglutarate [cytosol] + H+ [cytosol]
   Genes: WP_014355313.1

4. L alanine reversible transport via proton symport
   L-Alanine [extracellular space] + H+ [extracellular space] ⇌ L-Alanine [cytosol] + H+ [cytosol]
   Genes: WP_052307148.1

5. Alanine-Sodium symporter
   L-Alanine [extracellular space] + Sodium [extracellular space] → L-Alanine [cytosol] + Sodium [cytosol]
   Genes: WP_052307148.1

6. D arabinose reversible transport
   D Arabinose [extracellular space] ⇌ D Arabinose [cytosol]

7. L arganine reversible transport via proton symport
   L-Arginine [extracellular space] + H+ [extracellular space] → L-Arginine [cytosol] + H+ [cytosol]
   Genes: WP_014355113.1 or (WP_014356115.1 and WP_014357751.1)

8. ARGtiDF
   L-Arginine [extracellular space] ⇌ L-Arginine [cytosol]
   Genes: WP_014357751.1

9. Benzoate transport (diffusion)
   Benzoate [extracellular space] ⇌ Benzoate [cytosol]
   Genes: none (spontaneous)

10. Lysine/Cadaverine antiporter
   1,5-Diaminopentane [cytosol] + H+ [extracellular space] + L-Lysine [extracellular space] → H+ [cytosol] + L-Lysine [cytosol] + 1,5-Diaminopentane [extracellular space]

11. LYStiDF
   L-Lysine [extracellular space] ⇌ L-Lysine [cytosol]
   Genes: WP_014357751.1

12. Choline transport via proton symport
   Choline [extracellular space] + H+ [extracellular space] ⇌ Choline [cytosol] + H+ [cytosol]
   Genes: WP_014357140.1

13. CO2 transporter via diffusion
   CO2 [extracellular space] ⇌ CO2 [cytosol]
   Genes: none (spontaneous)

14. CO transporter via diffusion
   Carbon monoxide [cytosol] ⇌ Carbon monoxide [extracellular space]

15. M-diaminopimelic acid ABC transport
   ATP [cytosol] + H2O [cytosol] + Meso-2,6-Diaminoheptanedioate [extracellular space] → Meso-2,6-Diaminoheptanedioate [cytosol] + ADP [cytosol] + H+ [cytosol] + Phosphate [cytosol]

16. D lactate transport via proton symport
   H+ [extracellular space] + D-Lactate [extracellular space] ⇌ H+ [cytosol] + D-Lactate [cytosol]
   Genes: WP_014355268.1

17. Glycine reversible transport via proton symport
   Glycine [extracellular space] + H+ [extracellular space] ⇌ Glycine [cytosol] + H+ [cytosol]
   Genes: WP_052307148.1

18. H2O transport via diffusion
   H2O [extracellular space] ⇌ H2O [cytosol]
   Genes: none (spontaneous)

19. H2St
   Hydrogen sulfide [extracellular space] ⇌ Hydrogen sulfide [cytosol]
   Genes: none (spontaneous)

20. Potassium reversible transport  via proton symport
   H+ [extracellular space] + Potassium [extracellular space] → H+ [cytosol] + Potassium [cytosol]
   Genes: WP_014356366.1 or (WP_014354959.1 and WP_014356367.1)

21. L lactate reversible transport via proton symport
   H+ [extracellular space] + L-Lactate [extracellular space] ⇌ H+ [cytosol] + L-Lactate [cytosol]
   Genes: WP_014354504.1

22. Melibiose transport in via symport
   H+ [extracellular space] + Melibiose [extracellular space] → H+ [cytosol] + Melibiose [cytosol]
   Genes: WP_014355915.1

23. Nicotinamide acid uptake
   Nicotinamide [extracellular space] → Nicotinamide [cytosol]

24. Ammonia reversible transport
   Ammonium [extracellular space] ⇌ Ammonium [cytosol]
   Genes: WP_014354601.1 or WP_014355169.1 (can also be spontaneous)

25. NO transport (diffusion)
   Nitric oxide [extracellular space] ⇌ Nitric oxide [cytosol]

26. O2 transport  diffusion
   O2 [extracellular space] ⇌ O2 [cytosol]
   Genes: none (spontaneous)

27. Ornithine transport via diffusion
   Ornithine [extracellular space] ⇌ Ornithine [cytosol]
   Genes: WP_014357751.1

28. Phosphate reversible transport via symport
   H+ [extracellular space] + Phosphate [extracellular space] ⇌ H+ [cytosol] + Phosphate [cytosol]
   Genes: WP_014355140.1

29. L proline reversible transport via proton symport
   H+ [extracellular space] + L-Proline [extracellular space] ⇌ H+ [cytosol] + L-Proline [cytosol]
   Genes: WP_014356799.1

30. Na+/Proline-L symporter
   Sodium [extracellular space] + L-Proline [extracellular space] → Sodium [cytosol] + L-Proline [cytosol]
   Genes: WP_014356799.1

31. Pyruvate transport in via proton symport
   H+ [extracellular space] + Pyruvate [extracellular space] ⇌ H+ [cytosol] + Pyruvate [cytosol]
   Genes: WP_014354504.1

32. Spermidine transport out via proton antiport
   Spermidine [cytosol] + H+ [extracellular space] → H+ [cytosol] + Spermidine [extracellular space]
   Genes: WP_014357525.1

33. Urea transport via facilitate diffusion
   Urea [extracellular space] ⇌ Urea [cytosol]
   Genes: WP_014355073.1

34. Citrate transport via succinate antiport
   Succinate [cytosol] + Citrate [extracellular space] → Citrate [cytosol] + Succinate [extracellular space]
   Genes: WP_014355313.1

35. Succinate transport via proton symport
   H+ [extracellular space] + Succinate [extracellular space] ⇌ H+ [cytosol] + Succinate [cytosol]
   Genes: WP_014355313.1